One subsystem of KBase model GCF_000093065.1, a genome-scale metabolic model of Candidatus Riesia pediculicola USDA: 5 reactions and 2 genes.
The model file names no subsystems; reactions are grouped by the subsystem or pathway that their identifiers have in BiGG, VMH, KEGG or MetaCyc, so a group may be only a fragment of its pathway.

1. Undecaprenyl-diphosphate phosphohydrolase, EC 3.6.1.27
   H2O + Bactoprenyl diphosphate -> Phosphate + 2 H+ + Undecaprenylphosphate  (cytosol)

2. UDPMurAc(oyl-L-Ala-D-gamma-Glu-L-Lys-D-Ala-D-Ala):undecaprenyl-phosphate phospho-N-acetylmuramoyl-pentapeptide-transferase, EC 2.7.8.13
   Undecaprenylphosphate + UDPMurAc(oyl-L-Ala-D-gamma-Glu-L-Lys-D-Ala-D-Ala) <-> UMP + MurAc(oyl-L-Ala-D-gamma-Glu-L-Lys-D-Ala-D-Ala)-diphospho- undecaprenol  (cytosol)
   Genes: RIEPE_RS02085

3. UDP-N-acetylmuramoyl-L-alanyl-gamma-D-glutamyl-meso-2,6-diaminopimeloyl-D-alanyl-D-alanine:undecaprenyl-phosphate phospho-N-acetylmuramoyl-pentapeptide-transferase, EC 2.7.8.13
   Undecaprenylphosphate + UDP-N-acetylmuramoyl-L-alanyl-D-glutamyl-6-carboxy-L-lysyl-D-alanyl- D-alanine <-> UMP + Undecaprenyl-diphospho-N-acetylmuramoyl-L-alanyl-D-glutamyl-meso-2-6-diaminopimeloyl-D-alanyl-D-alanine  (cytosol)
   Genes: RIEPE_RS02085

4. UDP-N-acetyl-D-glucosamine:undecaprenyl-diphospho-N-acetylmuramoyl-L-alanyl-gamma-D-glutamyl-meso-2,6-diaminopimeloyl-D-alanyl-D-alanine 4-beta-N-acetylglucosaminlytransferase, EC 2.4.1.227
   UDP-N-acetylglucosamine + Undecaprenyl-diphospho-N-acetylmuramoyl-L-alanyl-D-glutamyl-meso-2-6-diaminopimeloyl-D-alanyl-D-alanine <-> UDP + Undecaprenyl-diphospho-N-acetylmuramoyl--N-acetylglucosamine-L-ala-D-glu-meso-2-6-diaminopimeloyl-D-ala-D-ala  (cytosol)
   Genes: RIEPE_RS02070

5. UDP-N-acetyl-D-glucosamine:N-acetyl-alpha-D-muramyl(oyl-L-Ala-gamma-D-Glu-L-Lys-D-Ala-D-Ala)-diphosphoundecaprenol 4-beta-N-acetylglucosaminlytransferase, EC 2.4.1.227
   UDP-N-acetylglucosamine + MurAc(oyl-L-Ala-D-gamma-Glu-L-Lys-D-Ala-D-Ala)-diphospho- undecaprenol <-> UDP + Undecaprenyl-diphospho-N-acetylmuramoyl-(N-acetylglucosamine)-L-alanyl-gamma-D-glutamyl-L-lysyl-D-alanyl-D-alanine  (cytosol)
   Genes: RIEPE_RS02070

Genes: RIEPE_RS02070, RIEPE_RS02085

Subsystem: Peptidoglycan biosynthesis